Pathway: beta-Alanine metabolism - Aquimarina besae
KEGG pathway abez00410
Organism: Aquimarina besae (Prokaryotes > Bacteria > Bacteroidota > Aquimarina)
The steps and any description are KEGG's general ones. This genome's genes are matched to them by orthology.
Only part of this genome's gene assignments is listed here.
Class: Metabolism > Metabolism of other amino acids

## Reactions
* beta-Alanine => Pantothenate. ATP + (R)-Pantoate + beta-Alanine <=> AMP + Diphosphate + Pantothenate (R02473, EC 6.3.2.1). Catalysed by pantoate--beta-alanine ligase: panC (ACE94K_02650).
* L-Aspartate => beta-Alanine. L-Aspartate <=> beta-Alanine + CO2 (R00489, EC 4.1.1.11). Catalysed by aspartate 1-decarboxylase: panD (ACE94K_02655).
